Cyanoamino acid metabolism - Selenomonas ruminantium subsp. lactilytica
KEGG pathway sri00460
Organism: Selenomonas ruminantium subsp. lactilytica (Prokaryotes > Bacteria > other Bacillota > Selenomonas)
The steps and any description are KEGG's general ones. This genome's genes are matched to them by orthology.
Class: Metabolism > Metabolism of other amino acids

## Reactions
* L-Asparagine => L-Aspartate. L-Asparagine + H2O <=> L-Aspartate + Ammonia (R00485, EC 3.5.1.1). Catalysed by L-asparaginase: SELR_03550.
* Dhurrin => (S)-4-Hydroxymandelonitrile. Dhurrin + H2O <=> (S)-4-Hydroxymandelonitrile + beta-D-Glucose (R10035, EC 3.2.1.21). Catalysed by beta-glucosidase: bglX (SELR_22660).
* Glycine <=> L-Serine. 5,10-Methylenetetrahydrofolate + Glycine + H2O <=> Tetrahydrofolate + L-Serine (R00945, EC 2.1.2.1). Catalysed by glycine hydroxymethyltransferase: SELR_24280, SELR_24440, glyA (SELR_26260).
* Prunasin => Mandelonitrile. Prunasin + H2O <=> Mandelonitrile + D-Glucose (R02558, EC 3.2.1.21). Catalysed by beta-glucosidase: bglX.
* Amygdalin => Prunasin. Prunasin + D-Glucose <=> Amygdalin + H2O (R02985, EC 3.2.1.21). Catalysed by beta-glucosidase: bglX.
* Lotaustralin => (2R)-2-Hydroxy-2-methylbutanenitrile. Lotaustralin + H2O <=> (2R)-2-Hydroxy-2-methylbutanenitrile + beta-D-Glucose (R10039, EC 3.2.1.21). Catalysed by beta-glucosidase: bglX.
* Linamarin => Acetone cyanohydrin. Linamarin + H2O <=> Acetone cyanohydrin + beta-D-Glucose (R10040, EC 3.2.1.21). Catalysed by beta-glucosidase: bglX.
